Polypeptide chain elongation in Pythium oligandrum

Class: Protein biosynthesis. Proteins placed by automatic annotation (unreviewed entries).

Member. Genes: Poli38472_006166 (A0A8K1FSM3)
  ATP + H2O = ADP + phosphate + H(+) [RHEA:13065]
Other members. Genes: Poli38472_012184 (A0A8K1CQD7)
